A KEGG organism pathway
Organism: Prevotella histicola (Prokaryotes > Bacteria > Bacteroidota > Prevotella)
Genes are placed on KEGG's reference pathway by orthology. The organism may not use every step.
Only part of this genome's gene assignments is listed here.

Interactions and regulation (reference wiring, genes placed by orthology):
* Orthophosphate is linked to J5A62_04495 [phoR] (relation type not given).

Genes:
* J5A62_09550: cytochrome ubiquinol oxidase subunit I [K00425; EC 7.1.1.7]
* J5A62_09555: cytochrome d ubiquinol oxidase subunit II [K00426; EC 7.1.1.7]
* J5A62_03010: UDP-N-acetyl glucosamine 2-epimerase [K01791; EC 5.1.3.14]
* J5A62_02835: glutamine synthetase [K01915; EC 6.3.1.2]
* J5A62_07170: glutamine synthetase III [K01915; EC 6.3.1.2]
* dnaA (J5A62_05830): chromosomal replication initiator protein [K02313]
* rpoN (J5A62_08305): RNA polymerase sigma-54 factor [K03092]
* J5A62_03290: trypsin-like peptidase domain-containing protein [K04771; EC 3.4.21.107]
* J5A62_04495: HAMP domain-containing histidine kinase [K07636; EC 2.7.13.3]
* J5A62_08125: M15 family metallopeptidase [K08641; EC 3.4.13.22]
* J5A62_06400: phosphatase PAP2 family protein [K09474; EC 3.1.3.2]
* J5A62_11820: phosphatase PAP2 family protein [K09474; EC 3.1.3.2]
* J5A62_04885: polysaccharide biosynthesis tyrosine autokinase [K16692; EC 2.7.10.3]
* J5A62_09180: low molecular weight phosphotyrosine protein phosphatase [K25307; EC 3.1.3.48]

This pathway is Two-component system - Prevotella histicola.
KEGG pathway phis02020
Class: Environmental Information Processing > Signal transduction

Two-component signal transduction systems enable bacteria to sense, respond, and adapt to changes in their environment or in their intracellular state. Each two-component system consists of a sensor protein-histidine kinase (HK) and a response regulator (RR). In the prototypical two-component pathway, the sensor HK phosphorylates its own conserved His residue in response to a signal(s) in the environment. Subsequently, the phosphoryl group of HK is transferred onto a specific Asp residue on the RR. The activated RR can then effect changes in cellular physiology, often by regulating gene expression. Two-component pathways thus often enable cells to sense and respond to stimuli by inducing changes in transcription.
